Organism: Actinobacillus porcitonsillarum. Proteins placed by automatic annotation (unreviewed entries).

Sub-pathway: glycine from L-serine
Step 1 of 1: glycine hydroxymethyltransferase (EC 2.1.2.1). Genes: glyA (DDU33_06135, A0A2U8FJ99)
  (6R)-5,10-methylene-5,6,7,8-tetrahydrofolate + glycine + H2O = (6S)-5,6,7,8-tetrahydrofolate + L-serine [RHEA:15481]

Pathway: glycine biosynthesis (amino-acid biosynthesis) in Actinobacillus porcitonsillarum.
